Cox6c
Organism: Mus musculus (translated from human by orthology)
Evidence: text mining, prediction, high-throughput screens or automatic expansion of pathway diagrams; not curated as such by hand
Identifier: Q9CPQ1
Protein name: Cytochrome c oxidase subunit 6C

Text-mined or predicted regulation:
1. Esr1 (Estrogen receptor) regulates transcription of Cox6c [HTRIdb, PAZAR, DoRothEA confidence D; PMID 18414489]
2. Transcription factors without a cited paper, each regulates transcription of Cox6c: Ep300 [ENCODE-distal]; Ets1, Foxa1, Gata3, Hnf4a, Runx1, Stat1, Tfap2c [PAZAR, DoRothEA confidence D]